Fatty acid and lipid metabolism

Organism: Brassica juncea
Source: Plant Reactome R-BJU-3906998; GO: lipid metabolic process (GO:0006629)

Inferred computationally, by protein orthology, from the curated rice pathway; names of forms and residue numbers follow that pathway's proteins.

Parent pathway: Metabolism and regulation
Sub-pathways:
- Choline biosynthesis I (followed by: Choline biosynthesis III)
- Choline biosynthesis III
- Acyl-CoA synthetase pathway
- Cholesterol biosynthesis I
- Cholesterol biosynthesis II (via 24,25-dihydrolanosterol)
- Cholesterol biosynthesis III (via desmosterol)
- Glycolipid desaturation
- Lipid-A-precursor biosynthesis
- Cardiolipin biosynthesis
- Phospholipid biosynthesis I
- Sphingolipid metabolism

Participating genes (sub-pathways included) (147): BjuA01g05200S, BjuA01g07590S, BjuA01g10050S, BjuA01g10290S, BjuA01g22730S, BjuA01g25100S, BjuA01g28700S, BjuA01g32620S, BjuA01g37890S, BjuA01g40320S, BjuA01g40780S, BjuA01g41180S, BjuA02g24950S, BjuA03g04420S, BjuA03g04810S, BjuA03g05560S, BjuA03g07820S, BjuA03g13080S, BjuA03g20530S, BjuA03g23070S, BjuA03g43880S, BjuA03g44250S, BjuA04g02530S, BjuA04g09040S, BjuA04g18730S, BjuA05g02140S, BjuA05g12840S, BjuA05g14320S, BjuA05g15920S, BjuA05g16800S, BjuA05g21720S, BjuA05g25970S, BjuA05g26400S, BjuA05g32120S, BjuA05g32860S, BjuA05g35610S, BjuA06g05430S, BjuA06g18530S, BjuA06g18540S, BjuA06g28740S, BjuA06g33270S, BjuA06g33700S, BjuA06g38180S, BjuA07g05800S, BjuA07g13710S, BjuA07g15180S, BjuA07g18970S, BjuA07g19890S, BjuA07g23650S, BjuA07g32160S, BjuA07g34000S, BjuA08g01930S, BjuA08g06630S, BjuA08g07990S, BjuA08g14130S, BjuA08g15910S, BjuA08g29750S, BjuA09g02740S, BjuA09g07070S, BjuA09g16540S, BjuA09g31580S, BjuA09g45650S, BjuA09g48420S, BjuA09g56650S, BjuA10g05190S, BjuA10g12730S, BjuA10g15350S, BjuA10g17780S, BjuB01g01510S, BjuB01g03800S, BjuB01g06070S, BjuB01g06950S, BjuB01g09960S, BjuB01g11720S, BjuB01g13040S, BjuB01g21350S, BjuB01g38800S, BjuB01g45750S, BjuB02g03120S, BjuB02g08550S, BjuB02g30330S, BjuB02g33150S, BjuB02g35830S, BjuB02g48700S, BjuB02g55540S, BjuB02g59800S, BjuB02g73740S, BjuB02g74230S, BjuB03g15430S, BjuB03g16030S, BjuB03g17990S, BjuB03g19770S, BjuB03g27050S, BjuB03g29600S, BjuB03g35340S, BjuB03g37630S, BjuB03g41940S, BjuB03g44620S, BjuB03g50070S, BjuB03g53950S, BjuB03g57450S, BjuB04g00400S, BjuB04g03100S, BjuB04g12230S, BjuB04g14670S, BjuB04g25230S, BjuB04g35970S, BjuB04g46910S, BjuB05g08340S, BjuB05g22600S, BjuB05g38270S, BjuB05g44970S, BjuB05g50370S, BjuB05g53180S, BjuB05g53820S, BjuB05g59240S, BjuB06g03140S, BjuB06g04410S, BjuB06g08730S, BjuB06g10010S, BjuB06g11070S, BjuB06g15470S, BjuB06g23970S, BjuB06g24630S, BjuB06g28020S, BjuB06g33140S, BjuB06g36600S, BjuB06g38240S, BjuB06g40390S, BjuB06g48660S, BjuB07g02960S, BjuB07g03710S, BjuB07g07200S, BjuB07g14410S, BjuB07g20580S, BjuB07g25470S, BjuB07g25870S, BjuB07g42900S, BjuB07g43160S, BjuB07g47080S, BjuB08g03430S, BjuB08g18830S, BjuB08g23560S, BjuB08g41130S, BjuB08g47130S, BjuB08g47570S, BjuUnng04680S